S-adenosyl-L-methionine biosynthesis in Agromyces protaetiae

Class: Amino-acid biosynthesis. Proteins placed by automatic annotation (unreviewed entries).

Sub-pathway: S-adenosyl-L-methionine from L-methionine
Step 1 of 1: methionine adenosyltransferase (EC 2.5.1.6). Genes: metK (ET445_11825, A0A4P6FDS8)
  L-methionine + ATP + H2O = S-adenosyl-L-methionine + phosphate + diphosphate [RHEA:21080]
